Cobalamine/B12 biosynthesis in Deferribacter desulfuricans SSM1

Genome GCF_000010985.1 (Deferribacterota); 17 of 24 orthologous groups present.

- CysG, Uroporphyrinogen-III C-methyltransferase (COG0007; EC 2.1.1.107): DEFDS_RS10365 (WP_013008750.1, 253 aa)
- CobF, Precorrin-2 methylase (COG2243; EC 2.1.1.130): DEFDS_RS10360 (WP_013008749.1, 235 aa)
- CobJ, Precorrin-3B methylase (COG1010; EC 2.1.1.131): DEFDS_RS10285 (WP_013008734.1, 243 aa)
- CobM, Precorrin-4 methylase (COG2875; EC 2.1.1.133;EC 2.1.1.271): DEFDS_RS10295 (WP_013008736.1, 260 aa)
- CobK, Precorrin-6x reductase (COG2099; EC 1.3.1.54): DEFDS_RS10350 (WP_013008747.1, 231 aa)
- CobL, Precorrin-6B methylase 1 (COG2241; EC 2.1.1.132): DEFDS_RS10300 (WP_013008737.1, 212 aa)
- CobH, Precorrin-8X methylmutase CbiC/CobH (COG2082; EC 5.4.99.61): DEFDS_RS10355 (WP_013008748.1, 205 aa)
- CobB, Cobyrinic acid a,c-diamide synthase (COG1797; EC 6.3.5.9;EC6.3.5.11): DEFDS_RS10390 (WP_041223745.1, 445 aa)
- BtuR, ATP:corrinoid adenosyltransferase (COG2109; EC 2.5.1.17): DEFDS_RS02685 (WP_013007276.1, 171 aa)
- CobQ, Cobyric acid synthase (COG1492; EC 6.3.5.10): DEFDS_RS10320 (WP_013008741.1, 481 aa)
- CbiB, Cobalamin biosynthesis protein CobD/CbiB (COG1270; EC 6.3.1.10): DEFDS_RS10315 (WP_013008740.1, 315 aa)
- CobU, Adenosyl cobinamide kinase/adenosyl cobinamide phosphate guanylyltransferase (COG2087; EC 2.7.7.62;EC 2.7.1.156): DEFDS_RS10340 (WP_013008745.1, 165 aa)
- CobS, Cobalamin synthase CobS (adenosylcobinamide-GDP ribazoletransferase) (COG0368; EC 2.7.8.26): DEFDS_RS10330 (WP_161595892.1, 241 aa)
- CbiK, Cobalamin biosynthesis protein CbiK, Co2+ chelatase (COG4822; EC 4.99.1.3): DEFDS_RS10385 (WP_013008754.1, 324 aa)
- CbiG, Cobalt-precorrin 5A hydrolase (COG2073; EC 3.7.1.12): DEFDS_RS10290 (WP_013008735.1, 261 aa)
- CbiD, Cobalt-precorrin-5B methyltransferase (COG1903; EC 2.1.1.195): DEFDS_RS10305 (WP_013008738.1, 324 aa)
- CobT, NaMN:DMB phosphoribosyltransferase (COG2038; EC 2.4.2.21): DEFDS_RS10335 (WP_013008744.1, 357 aa)
Not found in this genome: CobL (COG2242), CobN (COG1429), CobT2 (COG4547), PduO (COG2096), CobY (COG2266), SirB (COG2138), CbiZ (COG1865)
